Complex: Predicted complex GLE1-NUP214-NUP42-NUP54 and others
Organism: Homo sapiens
Complex Portal accession: CPX-22582

Components:
1. NUP42 (Nucleoporin NUP42, UniProt O15504)
2. NUP214 (Nuclear pore complex protein Nup214, UniProt P35658)
3. NUP62 (Nuclear pore glycoprotein p62, UniProt P37198)
4. RAE1 (mRNA export factor RAE1, UniProt P78406)
5. GLE1 (mRNA export factor GLE1, UniProt Q53GS7)
6. NUP54 (Nucleoporin p54, UniProt Q7Z3B4)
7. NUP88 (Nuclear pore complex protein Nup88, UniProt Q99567)
8. NUP58 (Nucleoporin p58/p45, UniProt Q9BVL2)
9. NXF2 (Nuclear RNA export factor 2, UniProt Q9GZY0)
10. NXF1 (Nuclear RNA export factor 1, UniProt Q9UBU9)
11. NXT1 (NTF2-related export protein 1, UniProt Q9UKK6)

hu.MAP: huMAP3_09220.1
Evidence: machine learning method evidence used in automatic assertion (ECO:0008004)